# Carbohydrate metabolism > oligosaccharide metabolism

Organism: Punica granatum
Source: MapMan bin assignment (PLAZA 5.0)

Carbohydrate metabolism > oligosaccharide metabolism > galactinol synthase (10):
- PGR031G3620
- PGR083G0143
- PGR083G0285
- PGR083G0472
- PGR083G0630
- PGR083G1194
- PGR083G1275
- PGR083G1903
- PGR083G2304
- PGR102G0804

Carbohydrate metabolism > oligosaccharide metabolism > raffinose synthase (1):
- PGR142G3965

Carbohydrate metabolism > oligosaccharide metabolism > stachyose synthase (2):
- PGR083G2858
- PGR083G1254

Carbohydrate metabolism > oligosaccharide metabolism > raffinose alpha-galactosidase (1):
- PGR004G0504

Carbohydrate metabolism > oligosaccharide metabolism > galactinol-sucrose galactosyltransferase (4):
PGR102G0131 PGR031G2187 PGR083G2759 PGR142G1648

Identifier: 3.4
Parent bin: Carbohydrate metabolism
Child terms with annotated genes: Carbohydrate metabolism > oligosaccharide metabolism > galactinol synthase (10); Carbohydrate metabolism > oligosaccharide metabolism > raffinose synthase (1); Carbohydrate metabolism > oligosaccharide metabolism > stachyose synthase (2); Carbohydrate metabolism > oligosaccharide metabolism > raffinose alpha-galactosidase (1); Carbohydrate metabolism > oligosaccharide metabolism > galactinol-sucrose galactosyltransferase (4)
